DUMP biosynthesis in Anaerosolibacter carboniphilus

Class: Pyrimidine metabolism. Proteins placed by automatic annotation (unreviewed entries).

Sub-pathway: dUMP from dCTP (dUTP route)
Step 2 of 2: dUTP diphosphatase (EC 3.6.1.23). Genes: dut (HNQ80_002632, A0A841KWZ2)
  dUTP + H2O = dUMP + diphosphate + H(+) [RHEA:10248]
